Glutathione biosynthesis in Paradevosia tibetensis

Class: Sulfur metabolism. Proteins placed by automatic annotation (unreviewed entries).

Sub-pathway: glutathione from L-cysteine and L-glutamate
Step 2 of 2: glutathione synthase (EC 6.3.2.3). Genes: gshB (FNA67_21280, A0A5B9DSX6)
  gamma-L-glutamyl-L-cysteine + glycine + ATP = glutathione + ADP + phosphate + H(+) [RHEA:13557]
